Organism: Hordeum vulgare
Source: MapMan bin assignment (PLAZA 5.0)

Nodulin-26-like intrinsic protein (11):
Horvu_MOREX_6H01G088700, Horvu_MOREX_3H01G086600, Horvu_MOREX_7H01G408100, Horvu_MOREX_7H01G736700, Horvu_MOREX_6H01G471100, Horvu_MOREX_7H01G214800, Horvu_MOREX_7H01G257600, Horvu_MOREX_1H01G297000, Horvu_MOREX_7H01G214500, Horvu_MOREX_3H01G484400, Horvu_MOREX_5H01G506700

Plasma membrane intrinsic protein (17):
Horvu_MOREX_2H01G587700 Horvu_MOREX_2H01G065400 Horvu_MOREX_5H01G753200 Horvu_MOREX_5H01G167200 Horvu_MOREX_6H01G596700 Horvu_MOREX_6H01G596800 Horvu_MOREX_7H01G220100 Horvu_MOREX_2H01G545100 Horvu_MOREX_2H01G545200 Horvu_MOREX_5H01G754300 Horvu_MOREX_6H01G093300 Horvu_MOREX_6H01G381200 Horvu_MOREX_5H01G306600 Horvu_MOREX_4H01G521800 Horvu_MOREX_2H01G259900 Horvu_MOREX_6H01G348900 Horvu_MOREX_5H01G496100

Tonoplast intrinsic protein (11):
Horvu_MOREX_1H01G275800, Horvu_MOREX_2H01G553300, Horvu_MOREX_2H01G597800, Horvu_MOREX_2H01G597900, Horvu_MOREX_3H01G203000, Horvu_MOREX_3H01G203100, Horvu_MOREX_3H01G718000, Horvu_MOREX_4H01G464700, Horvu_MOREX_4H01G507800, Horvu_MOREX_6H01G373600, Horvu_MOREX_7H01G474200

Small basic intrinsic protein (2):
Horvu_MOREX_4H01G163600, Horvu_MOREX_4H01G280800

MapMan bin: Solute transport > channels > MIP family
Identifier: 24.3.1
Parent bin: Solute transport > channels
Child terms with annotated genes: Solute transport > channels > MIP family > Nodulin-26-like intrinsic protein (NIP) (11); Solute transport > channels > MIP family > plasma membrane intrinsic protein (PIP) (17); Solute transport > channels > MIP family > tonoplast intrinsic protein (TIP) (11); Solute transport > channels > MIP family > small basic intrinsic protein (SIP) (2)
